Antigen processing and presentation - Rousettus aegyptiacus (Egyptian rousette)
KEGG pathway ray04612
Organism: Rousettus aegyptiacus (Egyptian rousette) (Eukaryotes > Animals > Mammals > Chiroptera)
The steps and any description are KEGG's general ones. This genome's genes are matched to them by orthology.
Class: Organismal Systems > Immune system

[Interactions and regulation (reference wiring, genes placed by orthology)]
- IFNG activates PSME1 group (PSME1, PSME2, PSME3, 118612864 [PSME3]).
- TNF activates PSME1 group.
- TAPBP binds 107498448 [MHC1] group (107498448 [MHC1], 107498449 [MHC1], 107503252 [MHC1], 107505290 [MHC1], 107506218 [MHC1], 107506412 [MHC1], 107506470 [MHC1], 107506555 [MHC1], 107507129 [MHC1], 107509876 [MHC1], 107511741 [MHC1], 107517540 [MHC1], 107519335 [MHC1], 107520746 [MHC1], 107521730 [MHC1]) and TAP1/TAP2.
- 107498448 [MHC1] group changes state to 107498448 [MHC1] group.
- 107498448 [MHC1] group activates 107516945 [TRBV] and KLRD1 group (KLRD1, 107505367 [KLRD1], 107505369 [KLRD1], 107505370 [KLRD1], 107505371 [KLRD1], 107505373 [KLRC1], 107505374 [KLRC1], 107505615 [KLRC1], 107505617 [KLRC1], 107505619 [KLRC1], 107505620 [KLRC1], 107505621 [KLRC1], 107507055 [KLRC1], 107507056 [KLRC1], 107507057 [KLRC1], 107516556 [KLRC1], 107516558 [KLRC1], 107516575 [KLRC1]).
- CD8A/CD8B binds 107498448 [MHC1] group.
- LGMN activates CD74.
- CD74 changes state to CD74.
- CTSB group (CTSB, CTSV, CTSL, CTSS, 107518088 [CTSL]) activates CD74.
- 107505772 [MHC2] group (107505772 [MHC2], 107505773 [MHC2], 107505774 [MHC2], 107506765 [MHC2], 107506766 [MHC2], 107507331 [MHC2], 107507332 [MHC2], 107511941 [MHC2], 107511990 [MHC2], 107511992 [MHC2], 107511993 [MHC2], 107511999 [MHC2], 107512001 [MHC2]) activates CD74.
- CIITA activates RFX5/RFXANK/RFXAP, CREB1 and NFYA/NFYB/NFYC.
- 107505772 [MHC2] group changes state to 107505772 [MHC2] group.
- 107505772 [MHC2] group activates 107516945 [TRBV].

[Genes]
- CTSB (107507224): cathepsin B [K01363; EC 3.4.22.1]
- CTSV (107500189): cathepsin L2 [K01365; EC 3.4.22.15]
- CTSL (107502729): LOW QUALITY PROTEIN: cathepsin L1 [K01365; EC 3.4.22.15]
- 107518088: cathepsin L1-like isoform X1 [K01365; EC 3.4.22.15]
- CTSS (107498990): cathepsin S isoform X1 [K01368; EC 3.4.22.27]
- LGMN (107511241): legumain [K01369; EC 3.4.22.34]
- TNF (107498497): tumor necrosis factor [K03156]
- HSPA1A (107498469): heat shock 70 kDa protein 1A [K03283]
- 107498470: LOW QUALITY PROTEIN: heat shock 70 kDa protein 1-like [K03283]
- 107498471: heat shock 70 kDa protein 1-like isoform X1 [K03283]
- HSPA8 (107503644): heat shock cognate 71 kDa protein [K03283]
- HSPA2 (107509320): heat shock-related 70 kDa protein 2 [K03283, K26598]
- HSP90AB1 (107501998): heat shock protein HSP 90-beta [K04079]
- HSP90AA1 (107521381): heat shock protein HSP 90-alpha [K04079]
- IFNG (107512682): interferon gamma isoform X2 [K04687]
- TAP1 (107511995): antigen peptide transporter 1 [K05653; EC 7.4.2.14]
- TAP2 (107511996): antigen peptide transporter 2 [K05654; EC 7.4.2.14]
- CREB1 (107505169): cyclic AMP-responsive element-binding protein 1 isoform X1 [K05870]
- CD8A (107505973): T-cell surface glycoprotein CD8 alpha chain [K06458]
- CD8B (107505939): T-cell surface glycoprotein CD8 beta chain [K06459]
- CD74 (107497159): HLA class II histocompatibility antigen gamma chain [K06505]
- KLRD1 (107505366): natural killer cells antigen CD94 isoform X1 [K06516]
- 107505367: natural killer cells antigen CD94-like isoform X1 [K06516]
- 107505369: natural killer cells antigen CD94-like isoform X1 [K06516]
- 107505370: natural killer cells antigen CD94-like [K06516]
- 107505371: natural killer cells antigen CD94-like isoform X1 [K06516]
- 107505373: NKG2-A/NKG2-B type II integral membrane protein-like [K06541]
- 107505374: NKG2-A/NKG2-B type II integral membrane protein-like isoform X1 [K06541]
- 107505615: NKG2-A/NKG2-B type II integral membrane protein-like [K06541]
- 107505617: NKG2-A/NKG2-B type II integral membrane protein-like isoform X1 [K06541]
- 107505619: NKG2-A/NKG2-B type II integral membrane protein-like isoform X1 [K06541]
- 107505620: NKG2-A/NKG2-B type II integral membrane protein-like [K06541]
- 107505621: NKG2-A/NKG2-B type II integral membrane protein-like isoform X1 [K06541]
- 107507055: LOW QUALITY PROTEIN: uncharacterized protein LOC107507055 [K06541]
- 107507056: NKG2-A/NKG2-B type II integral membrane protein-like [K06541]
- 107507057: NKG2-A/NKG2-B type II integral membrane protein-like isoform X1 [K06541]
- 107516556: NKG2-A/NKG2-B type II integral membrane protein-like [K06541]
- 107516558: NKG2-A/NKG2-B type II integral membrane protein-like isoform X1 [K06541]
- 107516575: NKG2-A/NKG2-B type II integral membrane protein-like [K06541]
- PSME1 (107498038): proteasome activator subunit 1 (PA28 alpha) [K06696]
- PSME2 (107498039): proteasome activator subunit 2 (PA28 beta) [K06697]
- PSME3 (107513846): proteasome activator complex subunit 3 isoform X1 [K06698]
- 118612864: proteasome activator subunit 3 (PA28 gamma) [K06698]
- 107498448: MHC class I antigen [K06751]
- 107498449: HLA class I histocompatibility antigen, B-15 alpha chain-like isoform X1 [K06751]
- 107503252: HLA class I histocompatibility antigen, B-48 alpha chain-like isoform X1 [K06751]
- 107505290: saoe class I histocompatibility antigen, A alpha chain-like [K06751]
- 107506218: HLA class I histocompatibility antigen, B-14 alpha chain-like isoform X1 [K06751]
- 107506412: HLA class I histocompatibility antigen, A-30 alpha chain-like [K06751]
- 107506470: patr class I histocompatibility antigen, B-2 alpha chain-like isoform X1 [K06751]
- 107506555: patr class I histocompatibility antigen, A-126 alpha chain-like isoform X1 [K06751]
- 107507129: HLA class I histocompatibility antigen, B-14 alpha chain-like isoform X1 [K06751]
- 107509876: HLA class I histocompatibility antigen, B-48 alpha chain-like [K06751]
- 107511741: saoe class I histocompatibility antigen, A alpha chain-like [K06751]
- 107517540: H-2 class I histocompatibility antigen, Q10 alpha chain-like isoform X1 [K06751]
- 107519335: LOW QUALITY PROTEIN: HLA class I histocompatibility antigen, B-46 alpha chain-like [K06751]
- 107520746: HLA class I histocompatibility antigen, A-30 alpha chain-like isoform X1 [K06751]
- 107521730: HLA class I histocompatibility antigen, B-15 alpha chain-like [K06751]
- 107505772: HLA class II histocompatibility antigen, DQ alpha 2 chain-like [K06752]
- 107505773: boLa class II histocompatibility antigen, DQB*0101 beta chain-like [K06752]
- 107505774: HLA class II histocompatibility antigen, DQ alpha 2 chain-like [K06752]
- 107506765: DLA class II histocompatibility antigen, DR-1 beta chain-like [K06752]
- 107506766: HLA class II histocompatibility antigen, DR alpha chain [K06752]
- 107507331: HLA class II histocompatibility antigen, DQ alpha 2 chain-like [K06752]
- 107507332: SLA class II histocompatibility antigen, DQ haplotype C beta chain-like isoform X1 [K06752]
- 107511941: H-2 class II histocompatibility antigen, A-R alpha chain-like [K06752]
- 107511990: HLA class II histocompatibility antigen, DO alpha chain [K06752]
- 107511992: HLA class II histocompatibility antigen, DM beta chain [K06752]
- 107511993: HLA class II histocompatibility antigen, DM alpha chain isoform X1 [K06752]
- 107511999: HLA class II histocompatibility antigen, DO beta chain isoform X1 [K06752]
- 107512001: HLA class II histocompatibility antigen, DQ beta 1 chain-like isoform X1 [K06752]
- CANX (107512317): calnexin isoform X2 [K08054]
- B2M (107505837): beta-2-microglobulin [K08055]
- PDIA3 (107510959): protein disulfide-isomerase A3 [K08056; EC 5.3.4.1]
- CALR (107519440): calreticulin [K08057]
- TAPBP (107511979): TAP binding protein (tapasin) [K08058]
- IFI30 (107521678): interferon, gamma-inducible protein 30 [K08059]
- CIITA (107518200): MHC class II transactivator isoform X1 [K08060; EC 2.7.11.1]
- RFX5 (107499051): regulatory factor X 5 [K08061]
- RFXANK (107503727): regulatory factor X-associated ankyrin-containing protein [K08062]
- RFXAP (107503949): regulatory factor X-associated protein [K08063]
- NFYA (107499091): nuclear transcription factor Y, alpha [K08064]
- NFYB (107501160): nuclear transcription Y subunit beta [K08065]
- NFYC (107508312): nuclear transcription factor Y, gamma [K08066]
- HSPA4 (107497042): heat shock 70kDa protein 4 [K09489]
- HSPA5 (107506635): endoplasmic reticulum chaperone BiP [K09490; EC 5.6.1.10]
- 107516945: uncharacterized protein LOC107516945 [K10785]
- TAPBPL (107519789): tapasin-related protein [K28445]
